Organism: Brassica napus
Source: MapMan bin assignment (PLAZA 5.0)

HECT-type (20):
C05p49250, A09p18120, C03p77170, A03p29780, A08p24140, C09p33930, C02p40610, A01p37100, C03p01230, C01p47020, C04p39810, A09p18110, C09p22540, A09p26780, C03p36040, A03p00950, A04p06290, A05p32580, A09p18070, C02p00700

U-Box (125):
A01p02330, A01p24450, A01p26270, A01p29140, A01p35280, A01p35780, A02p13490, A02p14290, A02p42440, A02p43740, A03p19860, A03p33150, A03p35210, A03p35220, A03p37320, A03p40780, A03p48870, A03p64350, A04p05030, A04p06970, A04p13020, A04p15250, A04p17690, A04p21900, A04p26230,
A04p27430, A05p09880, A05p30240, A05p30920, A05p37510, A05p40830, A05p40840, A05p44270, A06p07310, A06p19830, A06p20920, A06p31450, A07p04290, A07p12050, A07p14090, A07p15480, A07p16550, A07p35370, A07p37430, A07p42010, A08p03770, A08p22090, A08p22190, A08p25120, A08p26000,
A08p26520, A08p29260, A09p07750, A09p09220, A09p09430, A09p36960, A09p38300, A09p41690, A09p45510, A09p47700, A09p47790, A09p57060, BNapus_Darmor_BZH_scaffold_109p00070, C01p02540, C01p30480, C01p33340, C01p36910, C01p44770, C01p45510, C02p21790, C02p23100, C02p25970, C02p62330, C02p63880, C03p23210,
C03p40340, C03p42810, C03p42820, C03p45310, C03p49660, C03p61530, C03p70680, C03p72040, C03p73520, C03p74650, C03p75790, C03p80120, C04p12200, C04p37530, C04p40600, C04p46800, C04p49470, C04p58040, C04p63620, C04p64980, C05p08820, C05p22240, C05p26500, C05p28130, C05p45760,
C05p46840, C05p56070, C05p59920, C05p59930, C06p40880, C06p45140, C06p50580, C07p06800, C07p16330, C07p17990, C07p20750, C07p22810, C07p24240, C07p46970, C07p61770, C08p03940, C08p20360, C08p27690, C08p29930, C08p30040, C08p40050, C09p08650, C09p10770, C09p11110, C09p75970

RING-domain (720):
A06p15440, A03p35830, A02p28820, C01p13800, C03p73470, A07p19570, A07p43680, C01p23630, C01p40620, A09p48920, A02p02490, C07p42900, A01p02880, A06p19600, C05p44720, A01p42140, A03p59810, C08p22790, C02p62190, A08p19910, A07p40180, C04p03530, A05p10700, A06p20400, A08p20090,
A03p00270, A09p50850, A03p11630, C05p38450, C02p57840, BNapus_Darmor_BZH_scaffold_78p00190, A05p28500, A05p39340, C07p61360, C04p06680, A03p39130, A07p21600, A08p27550, A03p62030, C08p52240, A06p10180, A07p03600, C08p04330, C03p80700, C09p14160, A07p23840, A07p18450, C04p05290, C03p58440, A05p44440,
A03p33300, C07p29900, C03p26300, A09p54560, C08p15600, A07p44450, A09p49460, A09p02800, A03p60760, C02p37140, C05p54480, A09p42250, A02p38620, A02p14690, A02p23440, C06p52980, C03p50800, A09p27460, C09p01640, C06p47910, C02p12420, A04p34000, C06p27970, C03p05710, A02p21600,
C06p20260, C01p19210, A06p48140, A01p18660, A10p13200, A01p05790, A05p00360, C03p05390, C06p53260, C09p02880, C01p45300, C03p63810, A03p60720, A06p29900, C03p34380, A09p12030, C09p02430, A09p59060, C02p55450, C09p46960, A09p22450, C03p42100, C07p49260, A05p10710, C01p22210,
C02p19960, A09p38870, A02p36490, C04p03210, A02p08230, C09p51930, A10p01320, C09p75020, C07p57850, C08p47130, A07p09190, C05p17690, A08p12150, A01p19670, A04p32170, A05p36100, C05p15520, A01p19300, C07p18060, BNapus_Darmor_BZH_scaffold_162p00210, A05p34370, A09p10160, A07p03260, A03p26240, A02p11290,
C05p55000, C02p00860, A02p05090, C04p58050, C09p50580, C05p61990, A03p34640, C08p37460, C03p46550, A03p22970, C01p32960, C03p63460, A09p13500, C03p82440, A03p38350, C04p07810, C08p04360, A07p39620, A04p31960, A09p08890, C07p26020, C08p42340, C01p47630, A09p50860, A09p53250,
C03p92840, C09p25500, C02p37350, C09p27500, C06p33860, A05p17410, A06p20860, C06p35050, A08p08940, C04p01430, A02p43070, C06p26580, A09p33680, C06p27480, A10p10600, C01p06360, C08p31280, A08p31850, C09p70300, C04p49560, C03p00420, A04p32160, A05p09830, A07p25750, A08p00780,
C03p33080, C07p14180, C03p14130, C06p03960, A03p20470, C02p15250, C04p53140, C08p45820, A01p07770, A06p16810, A07p25490, A06p03960, A09p53620, A06p03950, C05p46770, A01p17610, A10p20610, C05p23120, A01p34840, C04p44810, A09p53510, C06p14580, C03p70780, C06p33400, C01p03200,
C04p67520, C04p19010, C08p18300, C04p34360, C01p22610, C04p35920, C07p58280, C01p03460, A01p16520, C04p64930, C03p40550, A10p29030, A08p20160, A03p04680, A05p11630, C02p00890, A03p29340, C08p31840, C03p58000, A06p08870, C06p41330, A07p19520, C03p13540, C03p67070, BNapus_Darmor_BZH_scaffold_118p00210,
A09p15250, C09p16750, C09p49610, A08p31860, A09p20390, A02p24080, C02p06740, A05p30850, A02p17790, C09p73620, A07p09210, C06p09930, A07p00120, A03p63590, C03p05670, C09p34780, C03p23150, C07p32380, A03p52000, C04p30150, A03p59400, A07p33500, C08p16850, C03p48390, A04p35000,
C03p89800, A02p22180, C07p05550, A02p26680, A05p10320, C03p49720, A06p44520, A06p33640, C05p12010, C02p23810, A04p13170, C04p63500, A04p34370, A05p24260, C06p46660, A03p54910, A05p18510, A03p08440, A10p13660, A06p37570, C05p19250, A09p62290, A08p00570, C04p22180, A03p34190,
C08p11090, A10p16740, C03p07630, A02p11960, A07p38480, C09p57390, A02p42320, C08p36330, C04p13800, A06p13040, C08p22160, C08p36630, C04p03510, A08p20330, C05p31810, C08p36060, C06p15320, C05p31970, A03p23520, C05p61120, C03p71730, A06p45780, C05p49590, C09p66550, A05p05750,
C06p17960, C06p32050, A05p29220, A03p32430, C06p18390, A09p33800, A07p42040, C01p24120, C06p17980, C06p01430, C04p69440, C07p55490, C07p33590, C03p27250, C06p19350, C04p44770, C03p39490, C09p42790, C02p29470, A08p03020, A06p10230, C09p28770, A07p19310, A07p35640, C09p16810,
C06p46380, C03p15830, C04p31300, A08p21270, A09p63630, C03p28070, A10p26940, C07p53290, C09p66470, A01p37610, C04p12870, A02p17770, C04p34330, C09p73410, C03p41580, A07p40620, A09p32790, C06p28370, C05p43550, C01p44120, A09p53820, A04p18130, C06p03940, C04p69660, A10p32610,
C06p39890, A04p01070, C09p62740, C02p11580, A06p40020, A05p29190, C03p05700, C04p00280, C09p70320, C08p10830, C07p56100, A04p00050, C06p50610, A09p38760, C07p50560, C08p36400, A10p30910, C03p43480, C04p12760, A08p23150, A07p14100, A07p29680, C05p21620, C02p63040, A09p05270,
C09p66140, A05p30840, C06p25050, C01p45290, BNapus_Darmor_BZH_scaffold_209p00060, C07p08340, C09p57380, C03p64420, A03p23530, A05p01920, A02p21750, C06p42170, A01p31700, C04p65710, A06p08930, A03p45400, A08p37640, A09p20100, A01p35680, C03p56340, A04p26120, C04p29810, C08p36620, A09p02320, C01p39460,
C08p22970, C03p78620, BNapus_Darmor_BZH_scaffold_38p00020, A09p01530, A01p37580, A07p28500, C04p23560, A10p02780, A04p28400, A05p00260, C02p13930, A09p67900, A09p13960, C01p11760, C08p04350, A10p01920, A07p19820, A02p21540, C03p41400, C09p73570, C06p25040, C02p18660, A05p05070, A07p26060, C07p00280,
C02p39750, A03p55840, C01p11770, A08p32680, C08p33590, C06p03900, A03p19840, C03p91220, C07p31710, C02p62480, A09p63230, C07p56490, A03p04950, A09p62370, A04p11090, A07p30300, C06p48530, C04p29700, C08p45930, C01p44240, A01p09040, A07p01970, C06p30140, A05p04560, A06p35650,
A03p37880, C02p10140, C05p58380, A09p29570, C06p48990, A03p19830, A04p26910, C08p00120, A02p42580, C03p28050, C04p64300, C01p24750, A03p13740, C05p61680, A03p13540, C09p12050, C02p49300, C04p01890, C08p06970, C06p43410, A04p00330, A05p14370, A04p02750, C06p18980, A07p44240,
C07p17310, C09p57320, A07p38340, C06p30480, A07p40210, BNapus_Darmor_BZH_scaffold_114p00240, C06p48890, A06p00510, A07p33480, C06p12330, A06p47850, C08p10400, A03p40830, A04p00930, C09p66640, C02p29490, A07p05240, A06p33940, C06p29930, A05p41710, C09p05750, A06p29650, A07p27180, A09p10790, C03p62370,
A07p36020, A07p14350, C07p14220, C05p43960, A05p42380, C07p40800, A03p63900, C03p58700, C05p46760, A05p10470, A01p09960, C03p49900, C04p72900, A03p57290, A08p01180, A05p36580, A05p02900, A03p41490, C08p33600, C03p24070, A06p03210, A06p20090, C03p92030, C04p02270, A02p07070,
A10p32740, A09p52490, A05p32890, A04p22960, A07p13120, C03p87250, C05p46530, C07p54120, C09p16000, A08p30610, C02p29540, A07p20210, A04p33570, A05p41860, A08p29220, C03p05680, C05p02550, C05p10540, A02p00580, A10p24100, C07p19610, C05p25620, C03p23170, C09p10310, C05p19370,
A10p17770, C06p08960, C09p12760, A07p34360, A05p30650, C04p25090, A08p04160, C06p05420, A05p02890, A06p27230, C06p16130, A01p09970, A10p30560, C02p35590, C01p24250, C02p37930, A06p30590, A04p27400, A05p39360, C07p38590, A06p34200, C06p39870, C09p71420, A02p23590, C07p61170,
C06p11110, C09p67030, A06p03940, A08p21850, C02p29500, C07p55790, C08p20380, C09p70290, A02p13680, C07p05830, A10p27220, A07p29460, C03p86540, A03p57980, A03p12040, A03p23510, A07p25010, C06p03950, C03p35440, C07p58640, C04p00170, A06p43360, C06p52360, A05p39350, A06p26440,
A05p01650, C06p21190, A10p15120, C05p55100, A07p00610, C06p40590, C01p47620, C02p33050, C04p46900, C02p29560, A02p20670, C09p37430, C04p15080, A05p17890, A09p40920, A01p37570, C05p44690, A06p08540, C03p09840, C09p71020, A08p26550, C08p35240, A03p22230, C05p58350, C05p60920,
A07p27540, C07p38150, C03p71410, C02p58100, C09p47840, A03p50870, C07p20760, C05p01320, A07p23830, A02p31860, C07p22780, A02p17760, A02p01600, C09p66390, A09p21530, A09p13990, A01p31000, A08p17530, A04p15330, C01p10590, A04p34300, C02p03060, C04p13790, C03p92550, A08p06170,
A05p02690, A03p58470, C09p69390, A03p06600, A04p11030, A09p54880, A07p12100, C05p01860, C03p67260, A07p34570, A06p27150, A06p37530, A07p15470, A06p44060, A01p15280, C08p46720, C05p23100, A01p34710, C09p53220, C04p71340, C07p04100, A06p01140, A01p40610, C04p31090, C01p52230,
C04p05920, A07p40500, C05p25840, A01p17820, C02p42400, A08p03200, C05p58360, C09p73630, C05p11980, C01p08660, A10p07070, A08p20470, A01p11680, C01p40590, A02p17940, C04p03520, C08p10720, A04p21910, C04p69650, C05p10150, C03p31350, A03p39920, A05p06680, C08p16840, C03p89580,
A03p28450, C08p10280, C04p71810, A01p35670, C05p52140, C08p45620, C03p47410, C03p45950, C04p72170, A01p03110, A08p27970, C06p41960, C06p48560, A09p31880, A08p18110, C07p59690, C04p57990, A03p34020, C09p18530, A06p29170

RBR-type (82):
C02p40120, C03p69970, A03p26510, A04p24420, C04p23780, C03p70440, C09p52730, C04p60940, C04p61270, C02p49760, A06p30340, C02p14400, C04p18010, C09p03730, C02p21370, C03p05000, A09p03510, A06p05870, A02p13210, A07p07610, A06p21040, C08p38670, A07p18400, C03p05930, C05p04240,
A02p08630, A10p17370, A06p21240, C01p04430, C08p02280, C04p55940, C05p38840, C03p46840, C03p20960, A03p11260, C09p52740, C01p13680, A10p27230, C09p59740, C03p62700, A05p13760, A03p17880, C05p07080, A07p04760, C07p07630, A03p17660, C03p20750, C09p67040, C05p59020, A06p21350,
A03p38710, A03p04500, A10p17320, A08p36240, A10p17380, A02p35610, A09p55680, A04p20230, C04p61260, A05p24990, A09p55200, A02p01160, A01p04070, C02p54440, C05p53080, A05p39980, C05p04260, A04p24410, C02p05350, A05p35110, A06p30330, C03p70200, A10p04580, A10p04600, C02p03730,
C08p38140, C03p62690, A09p47490, C03p31790, A02p32180, A01p11590, A04p24210

MapMan bin: Protein homeostasis > ubiquitin-proteasome system > ubiquitin-fold protein conjugation > ubiquitin conjugation (ubiquitylation) > ubiquitin-ligase E3 activities
Identifier: 19.2.2.1.4
Parent bin: Protein homeostasis > ubiquitin-proteasome system > ubiquitin-fold protein conjugation > ubiquitin conjugation (ubiquitylation)
Child terms with annotated genes: Protein homeostasis > ubiquitin-proteasome system > ubiquitin-fold protein conjugation > ubiquitin conjugation (ubiquitylation) > ubiquitin-ligase E3 activities > HECT-type E3 ligase activities (20); Protein homeostasis > ubiquitin-proteasome system > ubiquitin-fold protein conjugation > ubiquitin conjugation (ubiquitylation) > ubiquitin-ligase E3 activities > U-Box E3 ligase activities (125); Protein homeostasis > ubiquitin-proteasome system > ubiquitin-fold protein conjugation > ubiquitin conjugation (ubiquitylation) > ubiquitin-ligase E3 activities > RING-domain E3 ligase activities (720); Protein homeostasis > ubiquitin-proteasome system > ubiquitin-fold protein conjugation > ubiquitin conjugation (ubiquitylation) > ubiquitin-ligase E3 activities > RBR-type E3 ligase activities (82)
